Organism: Saccharum spontaneum
Source: MapMan bin assignment (PLAZA 5.0)

Genes assigned to this bin (5):
Sspon.01G0008250-1A, Sspon.01G0008250-2D, Sspon.01G0008260-2B, Sspon.01G0008370-1A, Sspon.01G0008370-2C

MapMan bin: Protein homeostasis > ubiquitin-proteasome system > N-degron pathways > Ac/N-degron pathway > Doa10 E3 ubiquitin ligase complex > E2 ubiquitin-conjugating component Ubc32
Identifier: 19.2.1.1.1.2
Parent bin: Protein homeostasis > ubiquitin-proteasome system > N-degron pathways > Ac/N-degron pathway > Doa10 E3 ubiquitin ligase complex
